UMP biosynthesis via de novo pathway in Halorarum salinum

Class: Pyrimidine metabolism. Proteins placed by automatic annotation (unreviewed entries).

Sub-pathway: (S)-dihydroorotate from bicarbonate
Step 1 of 3: carbamoyl-phosphate synthase (glutamine-hydrolyzing) (EC 6.3.5.5); glutaminase (EC 3.5.1.2). Genes: carA (HUG12_06315, A0A7D5LA66)
  hydrogencarbonate + L-glutamine + 2 ATP + H2O = carbamoyl phosphate + L-glutamate + 2 ADP + phosphate + 2 H(+) [RHEA:18633]
  L-glutamine + H2O = L-glutamate + NH4(+) [RHEA:15889]
Step 1 of 3: carbamoyl-phosphate synthase (glutamine-hydrolyzing) (EC 6.3.5.5); carbamoyl-phosphate synthase (ammonia) (EC 6.3.4.16). Genes: carB (HUG12_16065, A0A7D5LBU1)
  hydrogencarbonate + L-glutamine + 2 ATP + H2O = carbamoyl phosphate + L-glutamate + 2 ADP + phosphate + 2 H(+) [RHEA:18633]
  hydrogencarbonate + NH4(+) + 2 ATP = carbamoyl phosphate + 2 ADP + phosphate + 2 H(+) [RHEA:18029]
Step 2 of 3: aspartate carbamoyltransferase (EC 2.1.3.2). Genes: pyrB (HUG12_08205, A0A7D5LAY6)
  carbamoyl phosphate + L-aspartate = N-carbamoyl-L-aspartate + phosphate + H(+) [RHEA:20013]
Step 3 of 3: dihydroorotase (EC 3.5.2.3). Genes: pyrC (HUG12_03060, A0A7D5Q9I6)
  (S)-dihydroorotate + H2O = N-carbamoyl-L-aspartate + H(+) [RHEA:24296]

Sub-pathway: orotate from (S)-dihydroorotate (quinone route)
Step 1 of 1: dihydroorotate dehydrogenase (quinone) (EC 1.3.5.2). Genes: pyrD (HUG12_03970, A0A7D5QET2)
  (S)-dihydroorotate + a quinone = orotate + a quinol [RHEA:30187]

Sub-pathway: UMP from orotate
Step 1 of 2: orotate phosphoribosyltransferase (EC 2.4.2.10). Genes: pyrE (HUG12_18115, A0A7D5QCQ3)
  orotidine 5'-phosphate + diphosphate = orotate + 5-phospho-alpha-D-ribose 1-diphosphate [RHEA:10380]
Step 2 of 2: orotidine-5'-phosphate decarboxylase (EC 4.1.1.23). Genes: pyrF (HUG12_17180, A0A7D5LCB4)
  orotidine 5'-phosphate + H(+) = UMP + CO2 [RHEA:11596]
